Glyoxylate and dicarboxylate metabolism - Nonlabens tegetincola
KEGG pathway nsd00630
Organism: Nonlabens tegetincola (Prokaryotes > Bacteria > Bacteroidota > Nonlabens)
Projected from a reference pathway through KEGG orthologs, so not all of it need apply to this organism.
Only part of this genome's gene assignments is listed here.
Class: Metabolism > Carbohydrate metabolism

Propanoyl-CoA metabolism, propanoyl-CoA => succinyl-CoA (module M00741, partly present)
1) Propanoyl-CoA => (S)-Methylmalonyl-CoA. Reaction R01859.
2) (S)-Methylmalonyl-CoA => (R)-Methylmalonyl-CoA. (R)-Methylmalonyl-CoA <=> (S)-Methylmalonyl-CoA (R02765, EC 5.1.99.1). Catalysed by methylmalonyl-CoA/ethylmalonyl-CoA epimerase: BST91_11580.
3) (R)-Methylmalonyl-CoA <=> Succinyl-CoA (R00833, EC 5.4.99.2). Catalysed by methylmalonyl-CoA mutase: BST91_05220, BST91_05225.

Further reactions
Acetyl-CoA => Acetoacetyl-CoA. 2 Acetyl-CoA <=> CoA + Acetoacetyl-CoA (R00238, EC 2.3.1.9). Catalysed by acetyl-CoA C-acetyltransferase: BST91_06330.
(2S)-Ethylmalonyl-CoA <=> (2R)-Ethylmalonyl-CoA (R09979, EC 5.1.99.1). Catalysed by methylmalonyl-CoA/ethylmalonyl-CoA epimerase: BST91_11580.
Glycine => L-Serine. 5,10-Methylenetetrahydrofolate + Glycine + H2O <=> Tetrahydrofolate + L-Serine (R00945, EC 2.1.2.1). Catalysed by glycine hydroxymethyltransferase: glyA (BST91_02555).
Glycine => Ammonia. Glycine + Tetrahydrofolate + NAD+ <=> 5,10-Methylenetetrahydrofolate + Ammonia + CO2 + NADH + H+ (R01221, EC 1.4.1.27). Catalysed by dihydrolipoyl dehydrogenase: BST91_03895, BST91_08500.
(S)-Malate <=> Glyoxylate. (S)-Malate + CoA <=> Acetyl-CoA + H2O + Glyoxylate (R00472, EC 2.3.3.9). Catalysed by malate synthase: BST91_03105.
L-Glutamate => L-Glutamine. ATP + L-Glutamate + Ammonia <=> ADP + Orthophosphate + L-Glutamine (R00253, EC 6.3.1.2). Catalysed by glutamine synthetase: BST91_02075.

Modules complete in this genome
Glyoxylate cycle (M00012)
